Organism: Corynebacterium tapiri. Proteins placed by automatic annotation (unreviewed entries).

Sub-pathway: 2-oxobutanoate from L-threonine
Step 1 of 1: threonine ammonia-lyase (EC 4.3.1.19). Genes: ilvA (FHE74_03185, A0A5C4U6S8)
  L-threonine = 2-oxobutanoate + NH4(+) [RHEA:22108]

Sub-pathway: L-isoleucine from 2-oxobutanoate
Step 1 of 4: acetolactate synthase (EC 2.2.1.6). Genes: FHE74_01780 (A0A5C4U7B0), ilvN (FHE74_01785, A0A5C4U7C7)
  2 pyruvate + H(+) = (2S)-2-acetolactate + CO2 [RHEA:25249]
Step 2 of 4: ketol-acid reductoisomerase (NADP(+)) (EC 1.1.1.86); ketol-acid reductoisomerase [NAD(P)(+)] (EC 1.1.1.383). Genes: ilvC (FHE74_01790, A0A5C4U5W9)
  (2R)-2,3-dihydroxy-3-methylbutanoate + NADP(+) = (2S)-2-acetolactate + NADPH + H(+) [RHEA:22068]
  (2R,3R)-2,3-dihydroxy-3-methylpentanoate + NADP(+) = (S)-2-ethyl-2-hydroxy-3-oxobutanoate + NADPH + H(+) [RHEA:13493]
Step 3 of 4: dihydroxy-acid dehydratase (EC 4.2.1.9). Genes: ilvD (FHE74_01765, A0A5C4U7X3)
  (2R)-2,3-dihydroxy-3-methylbutanoate = 3-methyl-2-oxobutanoate + H2O [RHEA:24809]
  (2R,3R)-2,3-dihydroxy-3-methylpentanoate = (S)-3-methyl-2-oxopentanoate + H2O [RHEA:27694]
Step 4 of 4: branched-chain-amino-acid transaminase (EC 2.6.1.42). Genes: FHE74_03520 (A0A5C4U577)
  L-leucine + 2-oxoglutarate = 4-methyl-2-oxopentanoate + L-glutamate [RHEA:18321]
  L-valine + 2-oxoglutarate = 3-methyl-2-oxobutanoate + L-glutamate [RHEA:24813]
  L-isoleucine + 2-oxoglutarate = (S)-3-methyl-2-oxopentanoate + L-glutamate [RHEA:24801]

Pathway: L-isoleucine biosynthesis (amino-acid biosynthesis) in Corynebacterium tapiri.
